AGORA2 Campylobacter jejuni CJM1cam: Pyruvate metabolism
Organism: Campylobacter jejuni CJM1cam
10 reactions and 8 genes.

1. Acetyl-CoA:carbon-dioxide ligase (ADP-forming) (ACCOACL), EC 6.4.1.2
   Acetyl-CoA + Carboxybiotin-carboxyl-carrier protein => Holocarboxylase (biotin covalent bound to Lys residue of apoC) + Malonyl-CoA  (cytosol)
   Genes: Campylobacter_jejuni_CJM1cam__.RAST.CDS.417 and Campylobacter_jejuni_CJM1cam__.RAST.CDS.121

2. acetate kinase (ACKr), EC 2.7.2.1
   Acetate + ATP <=> Acetyl phosphate + ADP  (cytosol)
   Genes: Campylobacter_jejuni_CJM1cam__.RAST.CDS.660

3. phosphotransacetylase (PTAr), EC 2.3.1.8
   Acetyl-CoA + phosphate <=> Acetyl phosphate + CoA  (cytosol)
   Genes: Campylobacter_jejuni_CJM1cam__.RAST.CDS.659

4. alcohol dehydrogenase (glycerol) (ALCD19), EC 1.1.1.1
   D-Glyceraldehyde + H+ + NADH <=> Glycerol + NAD+  (cytosol)
   Genes: Campylobacter_jejuni_CJM1cam__.RAST.CDS.1455

5. D-Lactate Dehydrogenase (LDH_D), EC 1.1.1.28
   D-lactate + NAD+ <=> H+ + NADH + Pyruvate  (cytosol)

6. Pyruvate-flavodoxin oxidoreductase (EC 1.2.7.-) (POR4), EC 1.2.7.1
   Acetyl-CoA + CO2 + Reduced ferredoxin <=> CoA + Oxidized ferredoxin + H+ + Pyruvate  (cytosol)
   Genes: Campylobacter_jejuni_CJM1cam__.RAST.CDS.1387

7. L-Lactate dehydrogenase, irreversible (L_LACD)
   2 Ferricytochrome c + L-lactate => 2 Ferrocytochrome C + 2 H+ + Pyruvate  (cytosol)
   Genes: Campylobacter_jejuni_CJM1cam__.RAST.CDS.1119

8. L-Lactate dehydrogenase (ubiquinone) (L_LACD2), EC 1.1.2.3
   L-lactate + Ubiquinone-8 => Pyruvate + Ubiquinol-8  (cytosol)
   Genes: Campylobacter_jejuni_CJM1cam__.RAST.CDS.1119

9. L-Lactate dehydrogenase (menaquinone) (L_LACD3), EC 1.1.2.3
   L-lactate + Menaquinone 8 => Menaquinol 8 + Pyruvate  (cytosol)
   Genes: Campylobacter_jejuni_CJM1cam__.RAST.CDS.1119

10. Malic Enzyme (NADP) (ME2), EC 1.1.1.40
   L-malate + NADP+ => CO2 + NADPH + Pyruvate  (cytosol)
   Genes: Campylobacter_jejuni_CJM1cam__.RAST.CDS.1238